A KEGG organism pathway
Organism: Cereibacter azotoformans (Prokaryotes > Bacteria > Alphaproteobacteria > Cereibacter)
Genes are placed on KEGG's reference pathway by orthology. The organism may not use every step.

Reactions
L-Selenocysteine => L-Alanine + Hydrogen selenide. L-Selenocysteine + Reduced acceptor <=> Hydrogen selenide + L-Alanine + Acceptor (R03599, EC 4.4.1.16). Catalysed by cysteine desulfurase / selenocysteine lyase: LV780_10710.
Hydrogen selenide => Selenophosphoric acid. ATP + Hydrogen selenide + H2O <=> AMP + Selenophosphoric acid + Orthophosphate (R03595, EC 2.7.9.3). Catalysed by selenide, water dikinase: selD (LV780_15255).
Selenate => Adenylyl selenate. ATP + Selenate <=> Diphosphate + Adenylyl selenate (R04929, EC 2.7.7.4). Catalysed by sulfate adenylyltransferase: LV780_01085.
L-Selenocysteine => L-Selenocystathionine. O-Phosphorylhomoserine + L-Selenocysteine <=> L-Selenocystathionine + Orthophosphate (R04944, EC 2.5.1.48). Catalysed by cystathionine gamma-synthase: LV780_21420.
L-Selenocystathionine => Selenohomocysteine. L-Selenocystathionine + H2O <=> Selenohomocysteine + Ammonia + Pyruvate (R04941, EC 4.4.1.13). Catalysed by cysteine-S-conjugate beta-lyase: LV780_00590.
Selenohomocysteine => L-Selenomethionine. Selenohomocysteine + 5-Methyltetrahydropteroyltri-L-glutamate <=> L-Selenomethionine + Tetrahydropteroyltri-L-glutamate (R09365, EC 2.1.1.13). Catalysed by 5-methyltetrahydrofolate--homocysteine methyltransferase: bmt (LV780_03275), LV780_04490, metH (LV780_17450), LV780_17455.
L-Selenomethionine => Selenomethionyl-tRNA(Met). ATP + L-Selenomethionine + tRNA(Met) <=> AMP + Diphosphate + Selenomethionyl-tRNA(Met) (R04773, EC 6.1.1.10). Catalysed by methionyl-tRNA synthetase: metG (LV780_10675).
L-Selenocysteine => L-Selenocystathionine. O-Succinyl-L-homoserine + L-Selenocysteine <=> L-Selenocystathionine + Succinate (R04946, EC 2.5.1.48). Catalysed by cystathionine gamma-synthase: LV780_21420.
Selenite => Hydrogen selenide. Hydrogen selenide + 3 NADP+ + 3 H2O <=> Selenite + 3 NADPH + 5 H+ (R03596, EC 1.8.1.9). Catalysed by thioredoxin reductase (NADPH): trxB (LV780_01090), LV780_13500.
Methylselenic acid => Methaneselenol. 2 NADPH + 2 H+ + Methylselenic acid <=> 2 NADP+ + 2 H2O + Methaneselenol (R09372, EC 1.8.1.9). Catalysed by thioredoxin reductase (NADPH): trxB, LV780_13500.

The pathway described above: Selenocompound metabolism - Cereibacter azotoformans
KEGG pathway cazt00450
Class: Metabolism > Metabolism of other amino acids
